Succinyl-CoA degradation in Gaeumannomyces tritici R3-111a-1

Class: Ketone metabolism. Proteins placed by automatic annotation (unreviewed entries).

Sub-pathway: acetoacetyl-CoA from succinyl-CoA
Step 1 of 1: 3-oxoacid CoA-transferase (EC 2.8.3.5). Genes: 20346203 (J3NWT4)
  a 3-oxo acid + succinyl-CoA = a 3-oxoacyl-CoA + succinate [RHEA:24564]
